Starch and sucrose metabolism in Paeniclostridium sordellii AF05 25
Subsystem of AGORA2 Paeniclostridium sordellii AF05 25, a genome-scale metabolic model of Paeniclostridium sordellii AF05 25, version 2.01. It holds 4 reactions and 6 genes.
Reactions are grouped by the subsystem they have in other AGORA2 strains.

1. glycogen synthase (ADPGlc), EC 2.4.1.21
   ADP alpha-D-glucoside(2-) → ADP + Glycogen + H+  (cytoplasm)
   Genes: Paeniclostridium_sordellii_AF05_25__.RAST.CDS.224

2. glycogen phosphorylase
   Glycogen + phosphate → D-Glucose 1-phosphate  (cytoplasm)
   Genes: Paeniclostridium_sordellii_AF05_25__.RAST.CDS.225

3. Alpha-Glucosidase, EC 3.2.1.20
   H2O + Maltose → 2 D-glucose  (cytoplasm)
   Genes: Paeniclostridium_sordellii_AF05_25__.RAST.CDS.3062

4. maltose O-acetyltransferase, EC 2.3.1.79
   Acetyl-CoA + Maltose ⇌ Acetyl-maltose + CoA  (cytoplasm)
   Genes: Paeniclostridium_sordellii_AF05_25__.RAST.CDS.3061 or Paeniclostridium_sordellii_AF05_25__.RAST.CDS.2343 or Paeniclostridium_sordellii_AF05_25__.RAST.CDS.1345